DUMP biosynthesis in Kutzneria kofuensis

Class: Pyrimidine metabolism. Proteins placed by automatic annotation (unreviewed entries).

Sub-pathway: dUMP from dCTP
Step 1 of 1: dCTP deaminase (dUMP-forming) (EC 3.5.4.30). Genes: dcd (BJ998_004014, A0A7W9KID3)
  dCTP + 2 H2O = dUMP + NH4(+) + diphosphate [RHEA:19205]

Sub-pathway: dUMP from dCTP (dUTP route)
Step 2 of 2: dUTP diphosphatase (EC 3.6.1.23). Genes: dut (BJ998_005746, A0A7W9KLB2)
  dUTP + H2O = dUMP + diphosphate + H(+) [RHEA:10248]
